# Biosynthesis of siderophore group nonribosomal peptides - Verminephrobacter eiseniae
KEGG pathway vei01053
Organism: Verminephrobacter eiseniae (Prokaryotes > Bacteria > Betaproteobacteria > Verminephrobacter)
The steps and any description are KEGG's general ones. This genome's genes are matched to them by orthology.
Class: Metabolism > Metabolism of terpenoids and polyketides

[Genes]
* Veis_2432: AMP-dependent synthetase and ligase [K04783; EC 6.3.2.-]
* Veis_2437: amino acid adenylation domain [K04784]
* Veis_2434: thiazolinyl imide reductase [K04785]
* Veis_2435: beta-ketoacyl synthase [K04786]
